Pathway: Selenocompound metabolism - Pantoea vagans C9-1
KEGG pathway pva00450
Organism: Pantoea vagans C9-1 (Prokaryotes > Bacteria > Enterobacteria > Pantoea)
Genes are placed on KEGG's reference pathway by orthology. The organism may not use every step.
Class: Metabolism > Metabolism of other amino acids

## Reactions
  L-Selenocysteine => L-Alanine + Hydrogen selenide. L-Selenocysteine + Reduced acceptor <=> Hydrogen selenide + L-Alanine + Acceptor (R03599, EC 4.4.1.16). Catalysed by cysteine desulfurase / selenocysteine lyase: sufS (Pvag_1158).
  L-Seryl-tRNA(Sec) + Selenophosphoric acid => L-Selenocysteinyl-tRNA(Sec). L-Seryl-tRNA(Sec) + Selenophosphoric acid <=> L-Selenocysteinyl-tRNA(Sec) + Orthophosphate (R08219, EC 2.9.1.1). Catalysed by L-seryl-tRNA(Ser) seleniumtransferase: selA (Pvag_2746).
  Selenate => Adenylyl selenate. ATP + Selenate <=> Diphosphate + Adenylyl selenate (R04929, EC 2.7.7.4). Catalysed by sulfate adenylyltransferase subunit 1: cysN (Pvag_2448); sulfate adenylyltransferase subunit 2: cysD (Pvag_2449).
  L-Selenocysteine => L-Selenocystathionine. O-Phosphorylhomoserine + L-Selenocysteine <=> L-Selenocystathionine + Orthophosphate (R04944, EC 2.5.1.48). Catalysed by cystathionine gamma-synthase: metB (Pvag_3139).
  L-Selenocystathionine => Selenohomocysteine. L-Selenocystathionine + H2O <=> Selenohomocysteine + Ammonia + Pyruvate (R04941, EC 4.4.1.13). Catalysed by cysteine-S-conjugate beta-lyase: metC (Pvag_2634); cysteine-S-conjugate beta-lyase: patB (Pvag_1710).
  Selenohomocysteine => L-Selenomethionine. Selenohomocysteine + 5-Methyltetrahydropteroyltri-L-glutamate <=> L-Selenomethionine + Tetrahydropteroyltri-L-glutamate (R09365, EC 2.1.1.13, 2.1.1.14). Catalysed by 5-methyltetrahydrofolate--homocysteine methyltransferase: metH (Pvag_3492); 5-methyltetrahydropteroyltriglutamate--homocysteine methyltransferase: metE (Pvag_3425), metE (Pvag_pPag30149).
  L-Selenomethionine => Methaneselenol. L-Selenomethionine + H2O <=> Methaneselenol + Ammonia + 2-Oxobutanoate (R04770, EC 4.4.1.11). Catalysed by methionine-gamma-lyase: mdeA (Pvag_0171).
  L-Selenomethionine => Selenomethionyl-tRNA(Met). ATP + L-Selenomethionine + tRNA(Met) <=> AMP + Diphosphate + Selenomethionyl-tRNA(Met) (R04773, EC 6.1.1.10). Catalysed by methionyl-tRNA synthetase: metG (Pvag_2017).
  L-Selenocysteine => L-Selenocystathionine. O-Succinyl-L-homoserine + L-Selenocysteine <=> L-Selenocystathionine + Succinate (R04946, EC 2.5.1.48). Catalysed by cystathionine gamma-synthase: metB.
  Selenite => Hydrogen selenide. Hydrogen selenide + 3 NADP+ + 3 H2O <=> Selenite + 3 NADPH + 5 H+ (R03596, EC 1.8.1.9). Catalysed by thioredoxin reductase (NADPH): trxB (Pvag_0722).
  Methylselenic acid => Methaneselenol. 2 NADPH + 2 H+ + Methylselenic acid <=> 2 NADP+ + 2 H2O + Methaneselenol (R09372, EC 1.8.1.9). Catalysed by thioredoxin reductase (NADPH): trxB.
